2759694.3 (emmamglass/bacterialvaginosis_interactions): Nicotinate and nicotinamide metabolism
Organism: Gardnerella massiliensis
10 reactions and 13 genes.
The model file names no subsystems; reactions are grouped by the subsystem or pathway that their identifiers have in BiGG, VMH, KEGG or MetaCyc, so a group may be only a fragment of its pathway.
Identifiers like gvg:HMPREF0421_20594 are KEGG genes, often of other species, which seem to stand in for this genome's matching genes.

reaction | equation | compartment | EC | gene rule | PMID
Rxnbwi-19.X | ATP + NAD <-> NADP + ADP + H+ | cytosol | 2.7.1.23 | gvg:HMPREF0421_20594 | -
N-ribosylnicotinamide ribohydrolase | N-Ribosylnicotinamide + H2O -> beta-D-Ribofuranose + H+ + Nicotinamide | cytosol | 3.2.2.-, 3.2.2.1 | gva:HMPREF0424_0577 or gvg:HMPREF0421_21146 or gvh:HMPREF9231_0670 | -
Nicotinamidase | H2O + Nicotinamide <-> NH3 + Niacin | cytosol | 3.5.1.19, 3.5.1.4 | tep:TepRe1_1603 or svi:Svir_29250 | -
Nicotinate Phosphoribosyltransferase | PPi + Nicotinate ribonucleotide <-> PRPP + Niacin | cytosol | 2.4.2.11 | aaxa:NCTC10138_01451 or gva:HMPREF0424_0330 | -
NAD diphosphatase | H2O + NAD -> AMP + 2 H+ + Nicotinamide ribonucleotide | cytosol | 3.6.1.22, 3.6.1.9 | poc:NCTC13071_01717 | -
Atp:Nicotinamide-Nucleotide Adenylyltransferase, Nucleus | Nicotinamide ribonucleotide + ATP <-> NAD + PPi | cytosol | 2.7.7.1, 2.7.7.18 | gva:HMPREF0424_1016 or mul:MUL_3692 | -
Nicotinamide-D-ribonucleotide amidohydrolase | H2O + Nicotinamide ribonucleotide <-> NH3 + Nicotinate ribonucleotide | cytosol | 3.5.1.42 | gva:HMPREF0424_1022 | -
Atp:Nicotinamide-Nucleotide Adenylyltransferase, Nucleus | Nicotinate ribonucleotide + ATP -> PPi + Deamido-NAD | cytosol | 2.7.7.1, 2.7.7.18 | gva:HMPREF0424_1016 or mul:MUL_3692 | -
Nad(+) Synthase (Glutamine-Hydrolysing) | L-Glutamine + Deamido-NAD + H2O + ATP -> L-Glutamate + NAD + PPi + AMP + 2 H+ | cytosol | 6.3.5.1 | gva:HMPREF0424_0887 | -
Deamino-NAD+ nucleotidohydrolase | H2O + Deamido-NAD <-> AMP + 2 H+ + Nicotinate ribonucleotide | cytosol | 3.6.1.22, 3.6.1.9 | poc:NCTC13071_01717 | -

Genes: tep:TepRe1_1603, svi:Svir_29250, gva:HMPREF0424_0887, gvg:HMPREF0421_20594, gva:HMPREF0424_1016, mul:MUL_3692, aaxa:NCTC10138_01451, gva:HMPREF0424_0330, gva:HMPREF0424_0577, gvg:HMPREF0421_21146, gvh:HMPREF9231_0670, gva:HMPREF0424_1022, poc:NCTC13071_01717